Glyoxylate cycle in Cellulosimicrobium funkei

Class: Carbohydrate metabolism. Proteins placed by automatic annotation (unreviewed entries).

Sub-pathway: (S)-malate from isocitrate
Step 2 of 2: malate synthase (EC 2.3.3.9). Genes: SAMN05518682_2595 (A0A1N6SYZ2), SAMN05518682_3057 (A0A1N6U321)
  glyoxylate + acetyl-CoA + H2O = (S)-malate + CoA + H(+) [RHEA:18181]
